NAD(+) biosynthesis in Egretta garzetta

Class: Cofactor biosynthesis. Proteins placed by automatic annotation (unreviewed entries).

Sub-pathway: nicotinamide D-ribonucleotide from 5-phospho-alpha-D-ribose 1-diphosphate and nicotinamide
Step 1 of 1: nicotinamide phosphoribosyltransferase (EC 2.4.2.12). Genes: Z169_07997 (A0A091J1E5)
  beta-nicotinamide D-ribonucleotide + diphosphate = 5-phospho-alpha-D-ribose 1-diphosphate + nicotinamide + H(+) [RHEA:16149]

Sub-pathway: nicotinate D-ribonucleotide from nicotinate
Step 1 of 1: nicotinate phosphoribosyltransferase (EC 6.3.4.21). Genes: Z169_05217 (A0A091JET7)
  5-phospho-alpha-D-ribose 1-diphosphate + nicotinate + ATP + H2O = nicotinate beta-D-ribonucleotide + ADP + phosphate + diphosphate [RHEA:36163]

Sub-pathway: deamido-NAD(+) from nicotinate D-ribonucleotide
Step 1 of 1: nicotinate-nucleotide adenylyltransferase (EC 2.7.7.18); nicotinamide-nucleotide adenylyltransferase (EC 2.7.7.1). Genes: Z169_14390 (A0A091JR69)
  nicotinate beta-D-ribonucleotide + ATP + H(+) = deamido-NAD(+) + diphosphate [RHEA:22860]
  beta-nicotinamide D-ribonucleotide + ATP + H(+) = diphosphate + NAD(+) [RHEA:21360]

Not placed at a step:
Other members. Genes: Z169_11129 (A0A091J484)
